2754045.3 (emmamglass/ProbioticsAndWomensHealth), a genome-scale metabolic model of Aeromicrobium phoceense: subsystems with one or two reactions
The model file names no subsystems; reactions are grouped by the subsystem or pathway that their identifiers have in BiGG, VMH, KEGG or MetaCyc, so a group may be only a fragment of its pathway.
Gene identifiers with a prefix, such as bcv:Bcav_0735, appear to be sequence matches in KEGG and can belong to other species.

Lysine degradation
- NAD + 5-Oxopentanoate + H2O <-> Glutarate + NADH + 2 H+ in the cytosol. glutarate-semialdehyde:NAD+ oxidoreductase (EC 1.2.1.20), encoded by bcv:Bcav_0735 or aeb:C6I20_15740 or aer:AERYTH_02480 or mcab:HXZ27_25760 or psul:AU252_00340.
- NADP + Butyryl-CoA <-> NADPH + H+ + Crotonyl-CoA in the cytosol. 3-hydroxyacyl CoA reductase (EC 1.3.1.38, 1.3.1.86), encoded by aez:C3E78_12365.

D-Alanine metabolism
- L-Alanine <-> D-Alanine in the cytosol. ALAR (EC 5.1.1.1), encoded by abat:CFX1CAM_0752 or aeb:C6I20_01720 or mhd:Marky_1769.
- ATP + 2 D-Alanine -> ADP + Phosphate + H+ + Ala-Ala in the cytosol. ALAALAr (EC 6.3.2.4), encoded by aez:C3E78_06190.

Phenylpropanoid biosynthesis
- beta-D-Glucosyl-2-coumarinate + H2O <-> beta-D-Glucose + 2-Coumarinate in the cytosol. Beta-D-Glucosyl-2-Coumarinate Glucohydrolase (EC 3.2.1.21), encoded by arm:ART_1474 or cfi:Celf_2053 or now:GBF35_11770 or lxl:KDY119_00151 or frn:F1C15_12295 or aez:C3E78_11205 or noa:BKM31_32915.
- 5-Hydroxyferuloyl-CoA + S-Adenosyl-L-methionine <-> Sinapoyl-CoA + S-Adenosyl-homocysteine + H+ in the cytosol. S-Adenosyl-L-Methionine:Caffeoyl-Coa 3-O-Methyltransferase (EC 2.1.1.104), encoded by mhd:Marky_1547.

cyanate degradation
- H2CO3 + H+ <-> H2O + CO2 in the cytosol. Carbonic acid hydro-lyase (EC 4.2.1.1), encoded by aez:C3E78_07540 or cyc:PCC7424_3535 or mrm:A7982_13556 or mkn:MKAN_21125.

superpathway of seleno-compound metabolism
- O-Acetyl-L-serine + Selenide <-> Selenocysteine + Acetate in the cytosol. O3-Acetyl-L-serine acetate-lyase (adding hydrogen sulfide) (EC 2.5.1.47), encoded by aef:GEV26_15770 or pfla:Pflav_073950.

beta-alanine biosynthesis II
- ATP + CoA + Propionate -> PPi + AMP + H+ + Propionyl-CoA in the cytosol. Propionate--Coa Ligase (EC 6.2.1.1, 6.2.1.17), encoded by aer:AERYTH_14140.

methanol oxidation to carbon dioxide
- (1S,2R,3R,4S,5S,6R)-2,3,4,5,6-pentahydroxycyclohexyl 2-{[N-acetyl-S-(hydroxymethyl)-L-cysteinyl]amino}-2-deoxy-alpha-D-glucopyranoside + NAD <-> S-Formylmycothiol + NADH + H+ in the cytosol. S-(Hydroxymethyl)Mycothiol:Nad+ Oxidoreductase (EC 1.1.1.306), encoded by bfa:Bfae_21860 or ams:AMIS_51660.

superpathway of cytosolic glycolysis (plants), pyruvate dehydrogenase and TCA cycle
- NAD + CoA + 2-Oxoglutarate <-> Succinyl-CoA + NADH + CO2 in the cytosol. 2-Oxoglutarate dehydrogenase complex (EC 1.2.1.M9, 1.2.4.2, 1.8.1.4), encoded by aez:C3E78_12605 or aer:AERYTH_10835 or dru:Desru_3401 or aqd:D1816_25410 or ttl:TtJL18_0169 or aef:GEV26_06620.

pyruvate fermentation to acetate and lactate I
- NAD + CoA + Pyruvate <-> NADH + CO2 + Acetyl-CoA in the cytosol. Pyruvate Dehydrogenase (EC 1.2.1.-, 1.2.1.M10, 1.2.4.1), encoded by dru:Desru_3401 or rli:RLO149_c032620 or aer:AERYTH_00530 or put:PT7_3152 or aqd:D1816_25410 or kbs:EPA93_39055 or aef:GEV26_17005 or ttl:TtJL18_0169 or aer:AERYTH_11165 or aer:AERYTH_00535 or dor:Desor_4331 or aef:GEV26_06620.

Synthesis and degradation of ketone bodies
- HMG-CoA -> Acetoacetate + Acetyl-CoA in the cytosol. Hydroxymethylglutaryl Coenzyme A Lyase (EC 4.1.3.4), encoded by aez:C3E78_00285.

Ethylbenzene degradation
- Benzoyl acetyl-CoA + CoA <-> Benzoyl-CoA + Acetyl-CoA in the cytosol. R05506 (EC 2.3.1.-, 2.3.1.16), encoded by fsy:FsymDg_2013.

unsaturated, even numbered fatty acid beta-oxidation
- 3-Hydroxybutanoyl-CoA <-> H2O + Crotonyl-CoA in the cytosol. Atech2 (EC 4.2.1.119, 4.2.1.17, 4.2.1.55), encoded by aer:AERYTH_00375 or aeb:C6I20_16075 or aer:AERYTH_00690 or aeb:C6I20_03625 or aeb:C6I20_08675 or dex:HWD60_13890.

molybdenum cofactor biosynthesis
- Molybdopterin + ATP <-> 5'-O-{[({[(5aR,8R,9aR)-2-amino-4-oxo-6-sulfanyl-7-sulfido-3,5,5a,8,9a,10-hexahydro-4H-pyrano[3,2-g]pteridin-8-yl]methoxy}phosphinato)oxy]phosphinato}adenosine + PPi in the cytosol. ATP:molybdopterin adenylyltransferase (EC 2.7.7.75), encoded by dti:Desti_3592 or toc:Toce_0276 or rpne:NCTC8284_03738.
- Molybdate + 5'-O-{[({[(5aR,8R,9aR)-2-amino-4-oxo-6-sulfanyl-7-sulfido-3,5,5a,8,9a,10-hexahydro-4H-pyrano[3,2-g]pteridin-8-yl]methoxy}phosphinato)oxy]phosphinato}adenosine + H+ <-> Mo-molybdopterin + H2O + AMP in the cytosol. Adenylyl-Molybdopterin:Molybdate Molybdate Transferase (Amp-Forming) (EC 2.10.1.1), encoded by aef:GEV26_14060 or tes:BW730_11485 or nsl:BOX37_24005 or xya:ET471_13940 or iva:Isova_2221 or acry:AC20117_10830 or aai:AARI_04680.

Butirosin and neomycin biosynthesis
- NADPH + FMN + H+ <-> NADP + FMNH2 in the cytosol. FMN reductase (EC 1.5.1.-, 1.5.1.29, 1.5.1.38), encoded by aeb:C6I20_14785 or nsn:EXE58_07240 or arh:AHiyo8_35660.
- NAD + FMNH2 <-> NADH + FMN + H+ in the cytosol. FMNH2:NAD+ oxidoreductase (EC 1.5.1.-, 1.5.1.29, 1.5.1.39), encoded by shy:SHJG_7334.

Tropane, piperidine and pyridine alkaloid biosynthesis
- N-Methylputrescine + O2 -> 1-Methylpyrrolinium + NH3 + H2O2 in the cytosol. Primary-Amine Oxidase (EC 1.4.3.21), encoded by muz:H4N58_05375.
- Cadaverine + H2O + O2 -> 5-Aminopentanal + NH3 + H2O2 in the cytosol. Primary-Amine Oxidase (EC 1.4.3.21), encoded by muz:H4N58_05375.

glycerol degradation V
- Glycerone + Phosphoenolpyruvate -> Pyruvate + Glycerone-phosphate in the cytosol. Phosphoenolpyruvate:glycerone phosphotransferase (EC 2.7.1.121), encoded by csx:CSING_07950.

enterobacterial common antigen biosynthesis
- UDP-N-acetylglucosamine + Undecaprenylphosphate <-> Undecaprenyl diphospho N-acetyl-glucosamine + UMP in the cytosol. Udp-N-Acetyl-D-Glucosamine:Undecaprenyl-Phosphate N-Acetyl-D-Glucosamine Phosphotransferase (EC 2.7.8.33), encoded by aez:C3E78_12470.

citrate lyase activation
- Dephospho-CoA + ATP <-> 2'-(5''-triphosphoribosyl)-3'-dephospho-CoA + Adenine in the cytosol. Atp:3'-Dephospho-Coa 5-Triphosphoribosyltransferase (EC 2.4.2.52, 2.7.8.25), encoded by auh:AWM75_07060.

Polyketide sugar unit biosynthesis
- dTDP-3-oxo-4,6-dideoxy-D-glucose + L-Glutamate <-> dTDP-3-amino-3,4,6-trideoxy-D-glucose + 2-Oxoglutarate in the cytosol. Dtdp-3-Amino-3,4,6-Trideoxy-D-Glucose:2-Oxoglutarate Aminotransferase (EC 2.6.1.-), encoded by sen:SACE_0734.

Naphthalene degradation
- (2-Naphthyl)methanol + NAD <-> 2-Naphthaldehyde + NADH + H+ in the cytosol. Alcohol:Nad+ Oxidoreductase (EC 1.1.1.1), encoded by hpel:HZS54_15060 or ams:AMIS_31830 or bxe:Bxe_B2518 or paus:NCTC13651_01146 or rpa:RPA2018 or efd:EFD32_0104 or ica:Intca_0899 or msm:MSMEG_6616 or msm:MSMEG_0127 or btk:BT9727_0165 or efa:EF0111.
- 1-Naphthalenemethanol + NAD <-> 1-Naphthaldehyde + NADH + H+ in the cytosol. 1-Hydroxymethylnaphthalene:Nad+ Oxidoreductase (EC 1.1.1.1), encoded by hpel:HZS54_15060 or ams:AMIS_31830 or bxe:Bxe_B2518 or paus:NCTC13651_01146 or rpa:RPA2018 or efd:EFD32_0104 or ica:Intca_0899 or msm:MSMEG_6616 or msm:MSMEG_0127 or btk:BT9727_0165 or efa:EF0111.

Retinol metabolism
- Retinol + NAD <-> Retinal + NADH + H+ in the cytosol. Retinol Dehydrogenase (EC 1.1.1.1, 1.1.1.105), encoded by hpel:HZS54_15060 or ams:AMIS_31830 or bxe:Bxe_B2518 or paus:NCTC13651_01146 or rpa:RPA2018 or efd:EFD32_0104 or ica:Intca_0899 or msm:MSMEG_6616 or msm:MSMEG_0127 or btk:BT9727_0165 or efa:EF0111.

Biosynthesis of siderophore group nonribosomal peptides
- H2O + Isochorismate <-> Pyruvate + 2,3-Dihydroxy-2,3-dihydrobenzoate in the cytosol. Isochorismate pyruvate-hydrolase (EC 3.3.2.1), encoded by xya:ET471_15545.
- 2,3-Dihydroxy-2,3-dihydrobenzoate + NAD -> 2,3-Dihydroxybenzoate + NADH + H+ in the cytosol. (2S,3S)-2,3-dihydro-2,3-dihydroxybenzoate:NAD+ oxidoreductase (EC 1.3.1.28), encoded by mbd:MEBOL_000925 or xya:ET471_15560.

S-methyl-5'-thioadenosine degradation III
- 5-Methylthioadenosine + H2O + H+ <-> 5'-Deoxy-5'-methylthioinosine + NH3 in the cytosol. S-Methyl-5'-Thioadenosine Amidohydrolase (EC 3.5.4.31), encoded by mvq:MYVA_0704.

acetyl-CoA fermentation to butanoate II
- 3-Hydroxybutanoyl-CoA + NADP <-> NADPH + H+ + Acetoacetyl-CoA in the cytosol. (S)-3-Hydroxybutanoyl-CoA:NADP+ oxidoreductase (EC 1.1.1.157, 1.1.1.36), encoded by aer:AERYTH_06780 or aer:AERYTH_01170 or mgo:AFA91_09905.

Carbon fixation pathways in prokaryotes
- NADP + Propionyl-CoA <-> NADPH + H+ + Acrylyl-CoA in the cytosol. Propanoyl-Coa:Nadp+ 2-Oxidoreductase, Nucleus (EC 1.3.1.-, 1.3.1.84), encoded by arq:BWQ92_00105 or mbd:MEBOL_000911.

Bisphenol degradation
- 4'-Hydroxyacetophenone + NADPH + O2 -> 4-Hydroxyphenylacetate + H2O + NADP in the cytosol. 4-Hydroxyacetophenone Monooxygenase (EC 1.14.13.84), encoded by rfa:A3L23_03397.

Primary bile acid biosynthesis
- (25R)-3alpha,7alpha-Dihydroxy-5beta-cholestanoyl-CoA <-> (25S)-3alpha,7alpha-Dihydroxy-5beta-cholestanoyl-CoA in the cytosol. 3alpha,7alpha-dihydroxy-5beta-cholestanoyl-CoA 25-epimerase (EC 5.1.99.4), encoded by psuu:Psuf_000870 or aez:C3E78_17695.
- (25R)-3alpha,7alpha,12alpha-Trihydroxy-5beta-cholestan-26-oyl-CoA <-> (25S)-3alpha,7alpha,12alpha-Trihydroxy-5beta-cholestan-26-oyl-CoA in the cytosol. 3alpha,7alpha,12alpha-trihydroxy-5beta-cholestan-26-oyl-CoA25-epimerase (EC 5.1.99.4), encoded by psuu:Psuf_000870 or aez:C3E78_17695.

Isoflavonoid biosynthesis
- Vestitone + NADP <-> 2'-Hydroformononetin + NADPH + 2 H+ in the cytosol. 2',7-dihydroxy-4',5'-methylenedioxyisoflavone reductase (EC 1.3.1.45), encoded by orn:DV701_13755.

Biosynthesis of ansamycins
- NAD + UDP-glucose <-> UDP-3-ketoglucose + NADH + H+ in the cytosol. rxn04447, encoded by ag:CAE46940.
- Aminofructose 6-phosphate + ribose-5-phosphate <-> Iminoerythrose 4-phosphate + Sedoheptulose7-phosphate in the cytosol. 1-deoxy-1-imino-D-erythrose 4-phosphate synthase (EC 2.2.1.1), encoded by aaq:AOC05_00665 or aer:AERYTH_09380.

Puromycin biosynthesis
- N-Acetylpuromycin + H2O <-> Puromycin + Acetate in the cytosol. R05677, encoded by ag:CAA63158.

Glycosphingolipid biosynthesis - ganglio series
- GM2 + H2O <-> N-Acetyl-beta-D-galactosamine + GM3 in the cytosol. N-Acetyl-D-galactosaminyl-(N-acetylneuraminyl)-D-galactosyl-D- glucosylceramide N-acetylhexosaminohydrolase (EC 3.2.1.52), encoded by kfl:Kfla_4499.

Carbon fixation in photosynthetic organisms
- D-fructose-6-phosphate + Glyceraldehyde3-phosphate <-> D-Xylulose5-phosphate + D-Erythrose4-phosphate in the cytosol. Transketolase, Putative (EC 2.2.1.1), encoded by aaq:AOC05_00665 or aer:AERYTH_09380.
- Glycerone-phosphate + D-Erythrose4-phosphate <-> Sedoheptulose 1,7-bisphosphate in the cytosol. Sedoheptulose 1,7-Bisphosphate D-Glyceraldehyde-3-Phosphate-Lyase (EC 4.1.2.-, 4.1.2.13), encoded by aer:AERYTH_13720.

Novobiocin biosynthesis
- Descarbamoylnovobiocin + Carbamoylphosphate <-> Novobiocin + Phosphate in the cytosol. rxn04588 (EC 2.1.3.12), encoded by ag:AAF67507.

Ether lipid metabolism
- Plasmenylethanolamine + H2O <-> 1-Alkenyl-2-acylglycerol + H+ + Phosphoethanolamine in the cytosol. Plasmenylethanolamine ethanolamine phosphohydrolase (EC 3.1.4.3), encoded by amq:AMETH_4401.

Phosphonate and phosphinate metabolism
- Demethylphosphinothricin + Acetyl-CoA <-> N-Adpt + CoA + H+ in the cytosol. acetyl-CoA:demethylphosphinothricin N-acetyltransferase (EC 2.3.1.-, 2.3.1.183), encoded by strf:ASR50_19280 or svc:STVA_27230.

Arachidonic acid metabolism
- 15(S)-HPETE + 2 GSH -> Oxidized glutathione + 15(S)-HETE + H2O in the cytosol. Glutathione: 15-HPETE oxidoreductase (EC 1.11.1.9), encoded by aer:AERYTH_06650.
- 5(S)-HPETE + 2 GSH -> 5-HETE + H2O + Oxidized glutathione in the cytosol. Glutathione: 5-HPETE oxidoreductase (EC 1.11.1.9), encoded by aer:AERYTH_06650.

N-Glycan biosynthesis
- H+ + GDP-mannose + Dolichyl phosphate <-> Dolichyl phosphate D-mannose + GDP in the cytosol. GDPmannose:dolichyl-phosphate O-beta-D-mannosyltransferase (EC 2.4.1.83), encoded by ami:Amir_4836 or aeb:C6I20_06990.

phenazine-1-carboxylate biosynthesis
- L-Glutamine + Chorismate <-> 2-amino-2-deoxyisochorismic acid + L-Glutamate in the cytosol. (2S)-2-Amino-4-Deoxychorismate:L-Glutamate Aminotransferase (EC 2.6.1.86), encoded by aeb:C6I20_16275.

Aminoacyl-tRNA biosynthesis
- Glu-tRNA(Gln) + H2O + ATP + L-Glutamine <-> Gln-tRNA(Gln) + ADP + Phosphate + L-Glutamate + H+ in the cytosol. Glu-Trna(Gln):L-Glutamine Amido-Ligase(Adp-Forming) (EC 6.3.5.7), encoded by aez:C3E78_12040 or aer:AERYTH_06985 or aer:AERYTH_06995.
- Asn-tRNA(Asn) + ADP + Phosphate + L-Glutamate + 2 H+ <-> Asp-tRNA(Asn) + H2O + ATP + L-Glutamine in the cytosol. Asp-tRNA(Asn):L-glutamine amido-ligase (ADP-forming) (EC 6.3.5.6), encoded by aez:C3E78_12040 or aer:AERYTH_06985 or aer:AERYTH_06995.

lactose degradation II
- 3-Ketolactose + H2O <-> 3-Keto-beta-D-galactose + beta-D-Glucose in the cytosol. 3-Ketolactose Hydrolase (EC 3.2.1.23), encoded by grw:FTO74_09830.

superpathway of phospholipid biosynthesis I (bacteria)
- strcoa + Glycerol-3-phosphate <-> 1-octadecanoyl-sn-glycerol 3-phosphate + CoA in the cytosol. Acyl-Coa:Sn-Glycerol-3-Phosphate 1-O-Acyltransferase (EC 2.3.1.15), no gene assigned.

L-methionine biosynthesis IV (archaea)
- 2 Reduced-ferredoxins + 3 H+ + H2S + L-Aspartate4-semialdehyde <-> 2 Oxidized-ferredoxins + H2O + Homocysteine in the cytosol. rxn41427_c (EC 2.8.1.m), no gene assigned.

L-leucine degradation I
- NAD + CoA + 4MOP <-> Isovaleryl-CoA + NADH + CO2 in the cytosol. 4-Methyl-2-Oxopentanoate:Nad+ Oxidoreductase (Coa-Mehtylpropanoylating) (EC 1.2.1.25), no gene assigned.

capsaicin biosynthesis
- Isobutyryl-CoA + 3 H2O + H+ + 2 Malonyl-acyl-carrierprotein- <-> (E)-8-methyl-6-nonenoate + 4 O2 + CoA + 2 ACP in the cytosol. RXN-8926, no gene assigned.
- 9 NADPH + 8 H+ + Isobutyryl-CoA + 2 Malonyl-acyl-carrierprotein- <-> 5 H2O + 9 NADP + CoA + 2 ACP + (E)-8-methyl-6-nonenoate in the cytosol. rxn41088_c, no gene assigned.

L-lysine biosynthesis I
- Pyruvate + L-Aspartate4-semialdehyde -> Dihydrodipicolinate + 2 H2O + H+ in the cytosol. L-Aspartate-4-Semialdehyde Hydro-Lyase (Adding Pyruvate And Cyclizing) (EC 4.2.1.52), no gene assigned.

9-decynoate biosynthesis
- Decanoate + ATP + ACP <-> PPi + AMP + H+ + Decanoyl-ACP in the cytosol. acyl-[acyl-carrier-protein] synthetase  (n-C10:0) (EC 6.2.1.20), no gene assigned.

poly(ribitol phosphate) wall teichoic acid biosynthesis I (B. subtilis)
- Undecaprenyl diphospho N-acetyl-glucosamine + UDP-N-acetyl-D-mannosamine <-> N-Acetyl-beta-D-mannosaminyl-1,4-N-acetyl-D- glucosaminyldiphosphoundecaprenol + UDP in the cytosol. Udp-N-Acetyl-D-Mannosamine:N-Acetyl-Beta-D-Glucosaminyldiphosphoundecaprenol Beta-1,4-N-Acetylmannosaminyltransferase (EC 2.4.1.187), no gene assigned.

Monoterpenoid biosynthesis
- H2O + Geranyldiphosphate <-> Fenchyl alcohol + PPi + H+ in the cytosol. Geranyl-Diphosphate Diphosphate-Lyase [Cyclizing, (-)-Endo-Fenchol-Forming] (EC 4.2.3.10), no gene assigned.

rubber biosynthesis
- Isopentenyldiphosphate + Farnesyldiphosphate -> trans,trans,cis-Geranylgeranyl diphosphate + PPi + H+ in the cytosol. Farnesyl Diphosphate:Isopentenyl Diphosphate Farnesyl Cistransferase (EC 2.5.1.-), no gene assigned.

mevalonate pathway II (archaea)
- H+ + 5-phosphomevalonate -> H2O + CO2 + Isopentenyl phosphate in the cytosol. phosphomevalonate decarboxylase, no gene assigned.

iron reduction and absorption
- 2 Fe2+ [extracellular] <-> 2 Fe2+ [cytosol]. RXN-9458.ce, no gene assigned.

nitrogen fixation I (ferredoxin)
- 16 H2O + 16 ATP + N2 + 8 Reduced-ferredoxins <-> 16 ADP + 16 Phosphate + 2 NH3 + 6 H+ + H2 + 8 Oxidized-ferredoxins in the cytosol. NITROGENASE-RXN (EC 1.18.6.1), no gene assigned.